A KEGG organism pathway
Organism: Persicobacter psychrovividus (Prokaryotes > Bacteria > Bacteroidota > Persicobacter)
Projected from a reference pathway through KEGG orthologs, so not all of it need apply to this organism.

Reaction sequence 1 (genes listed for only part of it)
1. GTP => 2,5-Diamino-6-(5-phospho-D-ribosylamino)pyrimidin-4(3H)-one. GTP + 4 H2O <=> Formate + 2,5-Diamino-6-(5-phospho-D-ribosylamino)pyrimidin-4(3H)-one + 2 Orthophosphate (R00425, EC 3.5.4.25). Catalysed by 3,4-dihydroxy 2-butanone 4-phosphate synthase / GTP cyclohydrolase II: ribBA (PEPS_11810).
2. 2,5-Diamino-6-(5-phospho-D-ribosylamino)pyrimidin-4(3H)-one => 5-Amino-6-(5'-phosphoribosylamino)uracil. 2,5-Diamino-6-(5-phospho-D-ribosylamino)pyrimidin-4(3H)-one + H2O <=> 5-Amino-6-(5'-phosphoribosylamino)uracil + Ammonia (R03459, EC 3.5.4.26). Catalysed by diaminohydroxyphosphoribosylaminopyrimidine deaminase / 5-amino-6-(5-phosphoribosylamino)uracil reductase: ribD (PEPS_04040).
3. 5-Amino-6-(5'-phosphoribosylamino)uracil => 5-Amino-6-(5'-phospho-D-ribitylamino)uracil. 5-Amino-6-(5'-phospho-D-ribitylamino)uracil + NADP+ <=> 5-Amino-6-(5'-phosphoribosylamino)uracil + NADPH + H+ (R03458, EC 1.1.1.193). Catalysed by diaminohydroxyphosphoribosylaminopyrimidine deaminase / 5-amino-6-(5-phosphoribosylamino)uracil reductase: ribD.
4. 5-Amino-6-(5'-phospho-D-ribitylamino)uracil => 5-Amino-6-(1-D-ribitylamino)uracil. Reaction R07280. No gene is listed for this step.
5. New starting compound: D-Ribulose 5-phosphate => L-3,4-Dihydroxybutan-2-one 4-phosphate. D-Ribulose 5-phosphate <=> L-3,4-Dihydroxybutan-2-one 4-phosphate + Formate (R07281, EC 4.1.99.12). Catalysed by 3,4-dihydroxy 2-butanone 4-phosphate synthase: ribB (PEPS_12560); 3,4-dihydroxy 2-butanone 4-phosphate synthase / GTP cyclohydrolase II: ribBA.
6. 5-Amino-6-(1-D-ribitylamino)uracil + L-3,4-Dihydroxybutan-2-one 4-phosphate => 6,7-Dimethyl-8-(D-ribityl)lumazine. 5-Amino-6-(1-D-ribitylamino)uracil + L-3,4-Dihydroxybutan-2-one 4-phosphate <=> 6,7-Dimethyl-8-(D-ribityl)lumazine + 2 H2O + Orthophosphate (R04457, EC 2.5.1.78). Catalysed by 6,7-dimethyl-8-ribityllumazine synthase: ribH (PEPS_02160).
7. 6,7-Dimethyl-8-(D-ribityl)lumazine => Riboflavin. 2 6,7-Dimethyl-8-(D-ribityl)lumazine <=> Riboflavin + 5-Amino-6-(1-D-ribitylamino)uracil (R00066, EC 2.5.1.9). Catalysed by riboflavin synthase: ribE (PEPS_02300).
8. Riboflavin => FMN. ATP + Riboflavin <=> ADP + FMN (R00549, EC 2.7.1.26). Catalysed by riboflavin kinase / FMN adenylyltransferase: ribF (PEPS_15820).
9. FMN => FAD. ATP + FMN <=> Diphosphate + FAD (R00161, EC 2.7.7.2). Catalysed by riboflavin kinase / FMN adenylyltransferase: ribF.

This pathway is Riboflavin metabolism - Persicobacter psychrovividus.
KEGG pathway ppsv00740
Class: Metabolism > Metabolism of cofactors and vitamins
